MapMan bin: Protein biosynthesis > aminoacyl-tRNA synthetase activities > glutamyl-tRNA-dependent amidotransferase complex
Species: Vaccinium macrocarpon
Database: MapMan bin assignment (PLAZA 5.0)
Identifier: 17.2.8
Parent bin: Protein biosynthesis > aminoacyl-tRNA synthetase activities
Child terms with annotated genes: Protein biosynthesis > aminoacyl-tRNA synthetase activities > glutamyl-tRNA-dependent amidotransferase complex > component GatA (2); Protein biosynthesis > aminoacyl-tRNA synthetase activities > glutamyl-tRNA-dependent amidotransferase complex > component GatB (1); Protein biosynthesis > aminoacyl-tRNA synthetase activities > glutamyl-tRNA-dependent amidotransferase complex > component GatC (1)

Protein biosynthesis > aminoacyl-tRNA synthetase activities > glutamyl-tRNA-dependent amidotransferase complex > component GatA (2):
- vmacro12423
- vmacro12422

Protein biosynthesis > aminoacyl-tRNA synthetase activities > glutamyl-tRNA-dependent amidotransferase complex > component GatB (1):
vmacro08564

Protein biosynthesis > aminoacyl-tRNA synthetase activities > glutamyl-tRNA-dependent amidotransferase complex > component GatC (1):
vmacro08276
